Organism: Globicatella sanguinis UMB0514, genome GCF_002847845.2 (Bacilli); 4 of 9 orthologous groups of one pathway present.

- PncB, Nicotinate phosphoribosyltransferase (COG1488; EC 6.3.4.21): CYJ72_RS06755 (WP_174519406.1, 495 aa)
- NadD, Nicotinate mononucleotide adenylyltransferase (COG1057; EC 2.7.7.18): CYJ72_RS04435 (WP_284630709.1, 226 aa)
- NadE, NAD+ synthase (COG0171; EC 6.3.1.5): CYJ72_RS06760 (WP_066126333.1, 276 aa)
- PncC, Nicotinamide mononucleotide deamidase (COG1546; EC 3.5.1.42): CYJ72_RS02560 (WP_284630303.1, 423 aa)
Not found in this genome: NadB (COG0029), NadA (COG0379), NadC (COG0157), NadR (COG1056), NadR3 (COG3172)

Pathway or system: NAD biosynthesis.
